Organism: Avicennia marina
Source: MapMan bin assignment (PLAZA 5.0)

Genes assigned to this bin (4):
MSTRG.14699, MSTRG.19984, MSTRG.27633, MSTRG.5459

MapMan bin: Nutrient uptake > phosphorus assimilation > phosphate homeostasis > E2 ubiquitin-conjugating protein (PHO2)
Identifier: 25.3.3.1
Parent bin: Nutrient uptake > phosphorus assimilation > phosphate homeostasis
